Nitrate reduction (assimilation) in Orbilia oligospora ATCC 24927

Class: Nitrogen metabolism. Proteins placed by automatic annotation (unreviewed entries).

Member: nitrite reductase [NAD(P)H] (EC 1.7.1.4); nitrite reductase (NADH) (EC 1.7.1.15). Genes: AOL_s00210g162 (G1XS04)
  NH4(+) + 3 NAD(+) + 2 H2O = nitrite + 3 NADH + 5 H(+) [RHEA:24628]
  NH4(+) + 3 NADP(+) + 2 H2O = nitrite + 3 NADPH + 5 H(+) [RHEA:24632]
